Betaine biosynthesis via choline pathway in Brucella rhizosphaerae

Class: Amine and polyamine biosynthesis. Proteins placed by automatic annotation (unreviewed entries).

Sub-pathway: betaine from betaine aldehyde
Step 1 of 1: betaine-aldehyde dehydrogenase (EC 1.2.1.8); choline dehydrogenase (EC 1.1.99.1). Genes: betA (CEV32_2614, A0A256F5P0)
  betaine aldehyde + NAD(+) + H2O = glycine betaine + NADH + 2 H(+) [RHEA:15305]
  choline + A = betaine aldehyde + AH2 [RHEA:17433]
Step 1 of 1: betaine-aldehyde dehydrogenase (EC 1.2.1.8). Genes: betB (CEV32_2613, A0A256F651)
  betaine aldehyde + NAD(+) + H2O = glycine betaine + NADH + 2 H(+) [RHEA:15305]
  betaine aldehyde + NADP(+) + H2O = glycine betaine + NADPH + 2 H(+) [RHEA:30067]

Not placed at a step:
Other members. Genes: betI (CEV32_2615, A0A256F5R7)
